A KEGG organism pathway
Organism: Mycolicibacterium frederiksbergense (Prokaryotes > Bacteria > Actinomycetota > Mycolicibacterium)
Derived from the reference map by orthology, which does not show that the pathway is active here.
Only part of this genome's gene assignments is listed here.

Genes:
ligA (EXE63_04260): DNA ligase (NAD+) [K01972; EC 6.5.1.2]
polA (EXE63_27325): DNA polymerase I [K02335; EC 2.7.7.7]
EXE63_07190: ATP-dependent DNA helicase UvrD2 [K03657; EC 5.6.2.4]
pcrA (EXE63_21055): DNA helicase PcrA [K03657; EC 5.6.2.4]
uvrB (EXE63_27360): excinuclease ABC subunit B [K03702]
uvrC (EXE63_30730): excinuclease ABC subunit C [K03703]
mfd (EXE63_21500): transcription-repair coupling factor (superfamily II helicase) [K03723; EC 5.6.2.4]

The pathway described above: Nucleotide excision repair - Mycolicibacterium frederiksbergense
KEGG pathway mfre03420
Class: Genetic Information Processing > Replication and repair
